Fatty acid biosynthesis in Paramormyrops kingsleyae

Class: Lipid metabolism. Proteins placed by automatic annotation (unreviewed entries).

Member: 3-hydroxyacyl-[acyl-carrier-protein] dehydratase (EC 4.2.1.59); 3-oxoacyl-[acyl-carrier-protein] reductase (EC 1.1.1.100); beta-ketoacyl-[acyl-carrier-protein] synthase I (EC 2.3.1.41); [acyl-carrier-protein] S-malonyltransferase (EC 2.3.1.39); enoyl-[acyl-carrier-protein] reductase (NADPH, Re-specific) (EC 1.3.1.39); enoyl-[acyl-carrier-protein] reductase (EC 1.3.1.104); oleoyl-[acyl-carrier-protein] hydrolase (EC 3.1.2.14); [acyl-carrier-protein] S-acetyltransferase (EC 2.3.1.38). Genes: ENSPKIG00000009964.1 (A0A3B3SD01)
  a (3R)-hydroxyacyl-[ACP] = a (2E)-enoyl-[ACP] + H2O [RHEA:13097]
  (3R)-hydroxydecanoyl-[ACP] = (2E)-decenoyl-[ACP] + H2O [RHEA:41860]
  a (3R)-hydroxyacyl-[ACP] + NADP(+) = a 3-oxoacyl-[ACP] + NADPH + H(+) [RHEA:17397]
  a fatty acyl-[ACP] + malonyl-[ACP] + H(+) = a 3-oxoacyl-[ACP] + holo-[ACP] + CO2 [RHEA:22836]
  holo-[ACP] + malonyl-CoA = malonyl-[ACP] + CoA [RHEA:41792]
  octanoyl-[ACP] + malonyl-[ACP] + H(+) = 3-oxodecanoyl-[ACP] + holo-[ACP] + CO2 [RHEA:41852]
  tetradecanoyl-[ACP] + malonyl-[ACP] + H(+) = 3-oxohexadecanoyl-[ACP] + holo-[ACP] + CO2 [RHEA:41900]
  dodecanoyl-[ACP] + malonyl-[ACP] + H(+) = 3-oxotetradecanoyl-[ACP] + holo-[ACP] + CO2 [RHEA:41884]
  decanoyl-[ACP] + malonyl-[ACP] + H(+) = 3-oxododecanoyl-[ACP] + holo-[ACP] + CO2 [RHEA:41868]
  hexanoyl-[ACP] + malonyl-[ACP] + H(+) = 3-oxooctanoyl-[ACP] + holo-[ACP] + CO2 [RHEA:41836]
  butanoyl-[ACP] + malonyl-[ACP] + H(+) = 3-oxohexanoyl-[ACP] + holo-[ACP] + CO2 [RHEA:41820]
  a 2,3-saturated acyl-[ACP] + NADP(+) = a (2E)-enoyl-[ACP] + NADPH + H(+) [RHEA:22564]
  (3R)-hydroxyhexadecanoyl-[ACP] = (2E)-hexadecenoyl-[ACP] + H2O [RHEA:41908]
  (3R)-hydroxydodecanoyl-[ACP] = (2E)-dodecenoyl-[ACP] + H2O [RHEA:41876]
  3-oxohexanoyl-[ACP] + NADPH + H(+) = (3R)-hydroxyhexanoyl-[ACP] + NADP(+) [RHEA:41824]
  hexadecanoyl-[ACP] + malonyl-[ACP] + H(+) = 3-oxooctadecanoyl-[ACP] + holo-[ACP] + CO2 [RHEA:41916]
  (2E)-butenoyl-[ACP] + NADPH + H(+) = butanoyl-[ACP] + NADP(+) [RHEA:41812]
  (3R)-hydroxyhexanoyl-[ACP] = (2E)-hexenoyl-[ACP] + H2O [RHEA:41828]
  3-oxodecanoyl-[ACP] + NADPH + H(+) = (3R)-hydroxydecanoyl-[ACP] + NADP(+) [RHEA:41856]
  3-oxobutanoyl-[ACP] + NADPH + H(+) = (3R)-hydroxybutanoyl-[ACP] + NADP(+) [RHEA:41804]
  3-oxooctanoyl-[ACP] + NADPH + H(+) = (3R)-hydroxyoctanoyl-[ACP] + NADP(+) [RHEA:41840]
  (3R)-hydroxytetradecanoyl-[ACP] = (2E)-tetradecenoyl-[ACP] + H2O [RHEA:41892]
  (3R)-hydroxybutanoyl-[ACP] = (2E)-butenoyl-[ACP] + H2O [RHEA:41808]
  3-oxohexadecanoyl-[ACP] + NADPH + H(+) = (3R)-hydroxyhexadecanoyl-[ACP] + NADP(+) [RHEA:41904]
  (3R)-hydroxyoctanoyl-[ACP] = (2E)-octenoyl-[ACP] + H2O [RHEA:41844]
  3-oxododecanoyl-[ACP] + NADPH + H(+) = (3R)-hydroxydodecanoyl-[ACP] + NADP(+) [RHEA:41872]
  (2E)-octadecenoyl-[ACP] + NADPH + H(+) = octadecanoyl-[ACP] + NADP(+) [RHEA:41928]
  (2E)-octenoyl-[ACP] + NADPH + H(+) = octanoyl-[ACP] + NADP(+) [RHEA:41848]
  (3R)-hydroxyoctadecanoyl-[ACP] = (2E)-octadecenoyl-[ACP] + H2O [RHEA:41924]
  (2E)-decenoyl-[ACP] + NADPH + H(+) = decanoyl-[ACP] + NADP(+) [RHEA:41864]
  (2E)-dodecenoyl-[ACP] + NADPH + H(+) = dodecanoyl-[ACP] + NADP(+) [RHEA:41880]
  acetyl-[ACP] + malonyl-[ACP] + H(+) = 3-oxobutanoyl-[ACP] + holo-[ACP] + CO2 [RHEA:41800]
  3-oxotetradecanoyl-[ACP] + NADPH + H(+) = (3R)-hydroxytetradecanoyl-[ACP] + NADP(+) [RHEA:41888]
  3-oxooctadecanoyl-[ACP] + NADPH + H(+) = (3R)-hydroxyoctadecanoyl-[ACP] + NADP(+) [RHEA:41920]
  (2E)-tetradecenoyl-[ACP] + NADPH + H(+) = tetradecanoyl-[ACP] + NADP(+) [RHEA:41896]
  hexadecanoyl-[ACP] + H2O = hexadecanoate + holo-[ACP] + H(+) [RHEA:41932]
  tetradecanoyl-[ACP] + H2O = tetradecanoate + holo-[ACP] + H(+) [RHEA:30123]
  holo-[ACP] + acetyl-CoA = acetyl-[ACP] + CoA [RHEA:41788]
  (2E)-hexenoyl-[ACP] + NADPH + H(+) = hexanoyl-[ACP] + NADP(+) [RHEA:41832]
  (2E)-hexadecenoyl-[ACP] + NADPH + H(+) = hexadecanoyl-[ACP] + NADP(+) [RHEA:41912]
Member: very-long-chain 3-oxoacyl-CoA synthase (EC 2.3.1.199). Genes: ELOVL4 (A0A3B3QKG6), ELOVL1 (A0A3B3S5P1), ELOVL7 (A0A3B3TGW0)
  a very-long-chain acyl-CoA + malonyl-CoA + H(+) = a very-long-chain 3-oxoacyl-CoA + CO2 + CoA [RHEA:32727]
Member: very-long-chain 3-oxoacyl-CoA synthase (EC 2.3.1.199). Genes: ELOVL6 (A0A3B3R479)
  a very-long-chain acyl-CoA + malonyl-CoA + H(+) = a very-long-chain 3-oxoacyl-CoA + CO2 + CoA [RHEA:32727]
  hexadecanoyl-CoA + malonyl-CoA + H(+) = 3-oxooctadecanoyl-CoA + CO2 + CoA [RHEA:35315]
  (9Z,12Z)-octadecadienoyl-CoA + malonyl-CoA + H(+) = (11Z,14Z)-3-oxoicosa-11,14-dienoyl-CoA + CO2 + CoA [RHEA:36503]
  (9Z)-octadecenoyl-CoA + malonyl-CoA + H(+) = 3-oxo-(11Z)-eicosenoyl-CoA + CO2 + CoA [RHEA:36511]
  (9Z,12Z,15Z)-octadecatrienoyl-CoA + malonyl-CoA + H(+) = (11Z,14Z,17Z)-3-oxoeicosatrienoyl-CoA + CO2 + CoA [RHEA:36523]
  (9Z)-hexadecenoyl-CoA + malonyl-CoA + H(+) = 3-oxo-(11Z)-octadecenoyl-CoA + CO2 + CoA [RHEA:39675]
  tetradecanoyl-CoA + malonyl-CoA + H(+) = 3-oxohexadecanoyl-CoA + CO2 + CoA [RHEA:39167]
  dodecanoyl-CoA + malonyl-CoA + H(+) = 3-oxotetradecanoyl-CoA + CO2 + CoA [RHEA:60140]
Member: very-long-chain 3-oxoacyl-CoA synthase (EC 2.3.1.199). Genes: ELOVL6 (A0A3B3SNU6)
  a very-long-chain acyl-CoA + malonyl-CoA + H(+) = a very-long-chain 3-oxoacyl-CoA + CO2 + CoA [RHEA:32727]
  hexadecanoyl-CoA + malonyl-CoA + H(+) = 3-oxooctadecanoyl-CoA + CO2 + CoA [RHEA:35315]
  tetradecanoyl-CoA + malonyl-CoA + H(+) = 3-oxohexadecanoyl-CoA + CO2 + CoA [RHEA:39167]
  dodecanoyl-CoA + malonyl-CoA + H(+) = 3-oxotetradecanoyl-CoA + CO2 + CoA [RHEA:60140]
Member: very-long-chain 3-oxoacyl-CoA synthase (EC 2.3.1.199). Genes: ELOVL6 (A0A3B3SMK5)
  a very-long-chain acyl-CoA + malonyl-CoA + H(+) = a very-long-chain 3-oxoacyl-CoA + CO2 + CoA [RHEA:32727]
  hexadecanoyl-CoA + malonyl-CoA + H(+) = 3-oxooctadecanoyl-CoA + CO2 + CoA [RHEA:35315]
  dodecanoyl-CoA + malonyl-CoA + H(+) = 3-oxotetradecanoyl-CoA + CO2 + CoA [RHEA:60140]
  tetradecanoyl-CoA + malonyl-CoA + H(+) = 3-oxohexadecanoyl-CoA + CO2 + CoA [RHEA:39167]
Member: [acyl-carrier-protein] S-malonyltransferase (EC 2.3.1.39). Genes: ENSPKIG00000006538.1 (A0A3B3RVQ2), ENSPKIG00000009871.1 (A0A3B3SBF3), ENSPKIG00000009713.1 (A0A3B3SC66)
  holo-[ACP] + malonyl-CoA = malonyl-[ACP] + CoA [RHEA:41792]
Member: very-long-chain (3R)-3-hydroxyacyl-CoA dehydratase (EC 4.2.1.134). Genes: ENSPKIG00000020517.1 (A0A3B3Q7W5), ENSPKIG00000024214.1 (A0A3B3QRY9), ENSPKIG00000000528.1 (A0A3B3R5E7), ENSPKIG00000010955.1 (A0A3B3SGJ7)
  a very-long-chain (3R)-3-hydroxyacyl-CoA = a very-long-chain (2E)-enoyl-CoA + H2O [RHEA:45812]
  (3R)-hydroxyhexadecanoyl-CoA = (2E)-hexadecenoyl-CoA + H2O [RHEA:39159]
